L-methionine biosynthesis via salvage pathway in Pseudohalioglobus lutimaris

Class: Amino-acid biosynthesis. Proteins placed by automatic annotation (unreviewed entries).

Sub-pathway: L-methionine from S-methyl-5-thio-alpha-D-ribose 1-phosphate
Step 1 of 6: S-methyl-5-thioribose-1-phosphate isomerase (EC 5.3.1.23). Genes: mtnA (C0039_01190, A0A2N5X8G7)
  5-(methylsulfanyl)-alpha-D-ribose 1-phosphate = 5-(methylsulfanyl)-D-ribulose 1-phosphate [RHEA:19989]
  5-deoxy-alpha-D-ribose 1-phosphate = 5-deoxy-D-ribulose 1-phosphate [RHEA:61296]
